L-threonine biosynthesis in Salicibibacter cibi

Class: Amino-acid biosynthesis. Proteins placed by automatic annotation (unreviewed entries).

Sub-pathway: L-threonine from L-aspartate
Step 1 of 5: aspartate kinase (EC 2.7.2.4). Genes: dapG (HUG20_10065, A0A7T6ZB11), HUG20_12475 (A0A7T6ZC34)
  L-aspartate + ATP = 4-phospho-L-aspartate + ADP [RHEA:23776]
Step 2 of 5: aspartate-semialdehyde dehydrogenase (EC 1.2.1.11). Genes: asd (HUG20_10070, A0A7T6ZBG3)
  L-aspartate 4-semialdehyde + phosphate + NADP(+) = 4-phospho-L-aspartate + NADPH + H(+) [RHEA:24284]
Step 3 of 5: homoserine dehydrogenase (EC 1.1.1.3). Genes: HUG20_16360 (A0A7T6ZDL5)
  L-homoserine + NADP(+) = L-aspartate 4-semialdehyde + NADPH + H(+) [RHEA:15761]
Step 4 of 5: homoserine kinase (EC 2.7.1.39). Genes: thrB (HUG20_16350, A0A7T7CHA8)
  L-homoserine + ATP = O-phospho-L-homoserine + ADP + H(+) [RHEA:13985]
Step 5 of 5: threonine synthase (EC 4.2.3.1). Genes: HUG20_16355 (A0A7T6ZD56)
  O-phospho-L-homoserine + H2O = L-threonine + phosphate [RHEA:10840]
